MapMan bin: RNA processing > organelle machinery > pre-mRNA splicing > mitochondrial RNA splicing > group-II intron splicing > splicing factor (WTF9)
Species: Tarenaya hassleriana
Database: MapMan bin assignment (PLAZA 5.0)
Identifier: 16.11.4.2.1.7
Parent bin: RNA processing > organelle machinery > pre-mRNA splicing > mitochondrial RNA splicing > group-II intron splicing

Genes assigned to this bin (1):
- THA.LOC104825223
